A KEGG organism pathway
Organism: Chloroflexus aurantiacus (Prokaryotes > Bacteria > Chloroflexota > Chloroflexus)
Derived from the reference map by orthology, which does not show that the pathway is active here.

Reaction sequence 1
1) Acetyl-CoA => Malonyl-CoA. ATP + Acetyl-CoA + HCO3- <=> ADP + Orthophosphate + Malonyl-CoA (R00742, EC 6.4.1.2). Catalysed by acetyl-CoA carboxylase, biotin carboxylase subunit: Caur_3421; acetyl-CoA carboxylase carboxyl transferase subunit alpha: Caur_1647; acetyl-CoA carboxylase carboxyl transferase subunit beta: Caur_1648; acetyl-CoA carboxylase biotin carboxyl carrier protein: Caur_3739.
2) Malonyl-CoA => 3-Oxopropanoate. 3-Oxopropanoate + CoA + NADP+ <=> Malonyl-CoA + NADPH + H+ (R00740, EC 1.2.1.75). Catalysed by malonyl-CoA reductase / 3-hydroxypropionate dehydrogenase (NADP+): Caur_2614.
3) 3-Oxopropanoate => 3-Hydroxypropanoate. 3-Hydroxypropanoate + NADP+ <=> 3-Oxopropanoate + NADPH + H+ (R09289, EC 1.1.1.298). Catalysed by malonyl-CoA reductase / 3-hydroxypropionate dehydrogenase (NADP+): Caur_2614.
4) 3-Hydroxypropanoate => 3-Hydroxypropionyl-CoA. 3-Hydroxypropionyl-CoA + Diphosphate + AMP <=> 3-Hydroxypropanoate + CoA + ATP (R09286, EC 6.2.1.36). Catalysed by acrylyl-CoA reductase (NADPH) / 3-hydroxypropionyl-CoA dehydratase / 3-hydroxypropionyl-CoA synthetase: Caur_0613.
5) 3-Hydroxypropionyl-CoA => Propenoyl-CoA. 3-Hydroxypropionyl-CoA <=> Propenoyl-CoA + H2O (R03045, EC 4.2.1.116). Catalysed by acrylyl-CoA reductase (NADPH) / 3-hydroxypropionyl-CoA dehydratase / 3-hydroxypropionyl-CoA synthetase: Caur_0613.
6) Propenoyl-CoA => Propanoyl-CoA. Propanoyl-CoA + NADP+ <=> Propenoyl-CoA + NADPH + H+ (R00919, EC 1.3.1.84). Catalysed by acrylyl-CoA reductase (NADPH) / 3-hydroxypropionyl-CoA dehydratase / 3-hydroxypropionyl-CoA synthetase: Caur_0613.
7) Propanoyl-CoA => (S)-Methylmalonyl-CoA. ATP + Propanoyl-CoA + HCO3- <=> ADP + Orthophosphate + (S)-Methylmalonyl-CoA (R01859, EC 6.4.1.3). Catalysed by propionyl-CoA carboxylase: Caur_2034.
8) (S)-Methylmalonyl-CoA => (R)-Methylmalonyl-CoA. (R)-Methylmalonyl-CoA <=> (S)-Methylmalonyl-CoA (R02765, EC 5.1.99.1). Catalysed by methylmalonyl-CoA/ethylmalonyl-CoA epimerase: Caur_3037.
9) (R)-Methylmalonyl-CoA <=> Succinyl-CoA (R00833, EC 5.4.99.2). Catalysed by methylmalonyl-CoA mutase: Caur_2508, Caur_2509; methylmalonyl-CoA mutase, N-terminal domain: Caur_1844; methylmalonyl-CoA mutase, C-terminal domain: Caur_0042.
10) Succinyl-CoA => Succinate. Succinyl-CoA + (S)-Malate <=> Succinate + L-Malyl-CoA (R00406, EC 2.8.3.22). Catalysed by succinyl-CoA:(S)-malate CoA-transferase subunit A: Caur_0179; succinyl-CoA:(S)-malate CoA-transferase subunit B: Caur_0178.
11) Succinate <=> Fumarate. Quinone + Succinate <=> Hydroquinone + Fumarate (R02164, EC 1.3.5.1). Catalysed by succinate dehydrogenase flavoprotein subunit: Caur_1881; succinate dehydrogenase iron-sulfur subunit: Caur_1880; succinate dehydrogenase cytochrome b subunit: Caur_1882.
12) Fumarate <=> (S)-Malate. (S)-Malate <=> Fumarate + H2O (R01082, EC 4.2.1.2). Catalysed by fumarate hydratase, class II: Caur_1443.
13) (S)-Malate => L-Malyl-CoA. Reaction R00406 (Caur_0179, Caur_0178), as in step 10 of reaction sequence 1.
14) L-Malyl-CoA <=> Acetyl-CoA + Glyoxylate (R00473, EC 4.1.3.24). Catalysed by malyl-CoA/(S)-citramalyl-CoA lyase: Caur_0174.
15) From the product of step 6: Propanoyl-CoA => L-erythro-3-Methylmalyl-CoA. Propanoyl-CoA + Glyoxylate <=> L-erythro-3-Methylmalyl-CoA (R00934, EC 4.1.3.24). Catalysed by malyl-CoA/(S)-citramalyl-CoA lyase: Caur_0174.
16) L-erythro-3-Methylmalyl-CoA => 2-Methylfumaryl-CoA. L-erythro-3-Methylmalyl-CoA <=> 2-Methylfumaryl-CoA + H2O (R05076, EC 4.2.1.148). Catalysed by 2-methylfumaryl-CoA hydratase: Caur_0173.
17) 2-Methylfumaryl-CoA <=> 3-Methylfumaryl-CoA (R09283, EC 5.4.1.3). Catalysed by 2-methylfumaryl-CoA isomerase: Caur_0175.
18) 3-Methylfumaryl-CoA => (3S)-Citramalyl-CoA. 3-Methylfumaryl-CoA + H2O <=> (3S)-Citramalyl-CoA (R09282, EC 4.2.1.153). Catalysed by 3-methylfumaryl-CoA hydratase: Caur_0180.
19) (3S)-Citramalyl-CoA <=> Acetyl-CoA + Pyruvate (R00237, EC 4.1.3.25). Catalysed by malyl-CoA/(S)-citramalyl-CoA lyase: Caur_0174.

Reaction sequence 2 (genes listed for only part of it)
1) Acetyl-CoA => Pyruvate. 2 Reduced ferredoxin + Acetyl-CoA + CO2 + 2 H+ <=> 2 Oxidized ferredoxin + Pyruvate + CoA (R01196, EC 1.2.7.1, 1.2.7.11). Catalysed by 2-oxoglutarate/2-oxoacid ferredoxin oxidoreductase subunit alpha: Caur_0249, Caur_0952; 2-oxoglutarate/2-oxoacid ferredoxin oxidoreductase subunit beta: Caur_0250, Caur_0953; pyruvate-ferredoxin/flavodoxin oxidoreductase: Caur_2080. Alternatively: Pyruvate + CoA + Oxidized flavodoxin <=> Acetyl-CoA + CO2 + Reduced flavodoxin (R10866, EC 1.2.8.1). Catalysed by pyruvate-ferredoxin/flavodoxin oxidoreductase: Caur_2080.
2) Pyruvate => Phosphoenolpyruvate. ATP + Pyruvate + Orthophosphate <=> AMP + Phosphoenolpyruvate + Diphosphate (R00206, EC 2.7.9.1). Catalysed by pyruvate, orthophosphate dikinase: Caur_2963.
3) Phosphoenolpyruvate => Oxaloacetate. Orthophosphate + Oxaloacetate <=> H2O + Phosphoenolpyruvate + CO2 (R00345, EC 4.1.1.31). Catalysed by phosphoenolpyruvate carboxylase: Caur_3161, Caur_3888.
4) Oxaloacetate => (S)-Malate. (S)-Malate + NAD+ <=> Oxaloacetate + NADH + H+ (R00342, EC 1.1.1.37). Catalysed by malate dehydrogenase: Caur_0900.
5) (S)-Malate <=> Fumarate. Reaction R01082 (Caur_1443), as in step 12 of reaction sequence 1.
6) Fumarate <=> Succinate. Reaction R02164 (Caur_1881, Caur_1880, Caur_1882), as in step 11 of reaction sequence 1.
7) Succinate => Succinyl-CoA. ATP + Succinate + CoA <=> ADP + Orthophosphate + Succinyl-CoA (R00405, EC 6.2.1.5). Catalysed by succinyl-CoA synthetase alpha subunit: Caur_0702; succinyl-CoA synthetase beta subunit: Caur_1121.
8) Succinyl-CoA => 2-Oxoglutarate. 2 Reduced ferredoxin + Succinyl-CoA + CO2 + 2 H+ <=> 2 Oxidized ferredoxin + 2-Oxoglutarate + CoA (R01197, EC 1.2.7.11, 1.2.7.3). Catalysed by 2-oxoglutarate/2-oxoacid ferredoxin oxidoreductase subunit alpha: Caur_0249, Caur_0952; 2-oxoglutarate/2-oxoacid ferredoxin oxidoreductase subunit beta: Caur_0250, Caur_0953.
9) 2-Oxoglutarate => Isocitrate. Isocitrate + NADP+ <=> 2-Oxoglutarate + CO2 + NADPH + H+ (R00267, EC 1.1.1.42). Catalysed by isocitrate dehydrogenase: Caur_2895.
10) Isocitrate => cis-Aconitate. Isocitrate <=> cis-Aconitate + H2O (R01900, EC 4.2.1.3). Catalysed by aconitate hydratase: Caur_3150.
11) cis-Aconitate => Citrate. Citrate <=> cis-Aconitate + H2O (R01325, EC 4.2.1.3). Catalysed by aconitate hydratase: Caur_3150.
12) Citrate => (3S)-Citryl-CoA. Reaction R01322. No gene is listed for this step.
13) (3S)-Citryl-CoA => Oxaloacetate + Acetyl-CoA. Reaction R00354. No gene is listed for this step.

Further reactions
  Acetoacetyl-CoA => Acetyl-CoA. 2 Acetyl-CoA <=> CoA + Acetoacetyl-CoA (R00238, EC 2.3.1.9). Catalysed by acetyl-CoA C-acetyltransferase: Caur_0234, Caur_1461, Caur_1540.
  Formate + Tetrahydrofolate => 10-Formyltetrahydrofolate. Tetrahydrofolate + Formate + ATP <=> ADP + Orthophosphate + 10-Formyltetrahydrofolate (R00943, EC 6.3.4.3). Catalysed by formate--tetrahydrofolate ligase: Caur_2634.
  10-Formyltetrahydrofolate => 5,10-Methenyltetrahydrofolate. 5,10-Methenyltetrahydrofolate + H2O <=> 10-Formyltetrahydrofolate + H+ (R01655, EC 3.5.4.9). Catalysed by methylenetetrahydrofolate dehydrogenase (NADP+) / methenyltetrahydrofolate cyclohydrolase: Caur_3281; methenyltetrahydrofolate cyclohydrolase: Caur_3280.
  5,10-Methenyltetrahydrofolate => 5,10-Methylenetetrahydrofolate. 5,10-Methylenetetrahydrofolate + NADP+ <=> 5,10-Methenyltetrahydrofolate + NADPH (R01220, EC 1.5.1.5). Catalysed by methylenetetrahydrofolate dehydrogenase (NADP+) / methenyltetrahydrofolate cyclohydrolase: Caur_3281.
  5,10-Methylenetetrahydrofolate => 5-Methyltetrahydrofolate. 5-Methyltetrahydrofolate + NAD+ <=> 5,10-Methylenetetrahydrofolate + NADH + H+ (R07168, EC 1.5.1.54). Catalysed by methylenetetrahydrofolate reductase (NADH): Caur_1457.
  Acetate => Acetyl-CoA. ATP + Acetate + CoA <=> AMP + Diphosphate + Acetyl-CoA (R00235, EC 6.2.1.1). Catalysed by acetyl-CoA synthetase: Caur_0003.

Compounds on the reference map, across all species
CO2; Pyruvate; Acetyl-CoA; 2-Oxoglutarate; Acetate; Oxaloacetate; Succinate; Glyoxylate; Formate; Phosphoenolpyruvate; Malonyl-CoA; Succinyl-CoA; Propanoyl-CoA; Tetrahydrofolate; Fumarate; 5,10-Methylenetetrahydrofolate; (S)-Malate; Citrate; 3-Oxopropanoate; Acetyl phosphate; Succinate semialdehyde; 10-Formyltetrahydrofolate; CO; HCO3-; Isocitrate; Acetoacetyl-CoA; cis-Aconitate; 5-Methyltetrahydrofolate; 5,10-Methenyltetrahydrofolate; (3S)-Citryl-CoA; (S)-Methylmalonyl-CoA; Crotonoyl-CoA; Propenoyl-CoA; 4-Hydroxybutanoic acid; (3S)-Citramalyl-CoA; 3-Hydroxypropanoate; (S)-3-Hydroxybutanoyl-CoA; (R)-Methylmalonyl-CoA; L-Malyl-CoA; 3-Hydroxypropionyl-CoA; L-erythro-3-Methylmalyl-CoA; 2-Methylfumaryl-CoA; 4-Hydroxybutyryl-CoA; 3-Methylfumaryl-CoA

The pathway described above: Carbon fixation pathways in prokaryotes - Chloroflexus aurantiacus
KEGG pathway cau00720
Class: Metabolism > Energy metabolism

Carbon fixation is an important pathway for autotrophs living in various environments. Plants and cyanobacteria fix CO2 as organic compounds using solar energy mainly by the reductive pentose phosphate cycle (also called Calvin cycle, Calvin-Benson cycle, or Calvin-Benson-Bassham cycle). There are, at least, five additional carbon fixation pathways known to exist in autotrophic bacteria and archaea, which differ in reducing compounds, energy source, and oxygen sensitivity of enzymes. (i) The reductive citric acid cycle (Arnon-Buchanan cycle) is found in microaerophiles and anaerobes, such as green sulfur bacteria. In one complete turn of this cycle, four molecules of CO2 are fixed by the enzymes that are sensitive to oxygen, resulting in the production of one molecule of oxaloacetate, which is itself an intermediate of the cycle. (ii) The reductive acetyl-CoA pathway (Wood-Ljungdahl pathway) is found in strictly anaerobic bacteria and archaea (Proteobacteria, Planctomycetes, Spirochaetes, and Euryarchaeota), some of which are methane-forming. A bifunctional enzyme, carbon monoxide dehydrogenase/acetyl-CoA synthase, catalyzes the reactions from CO2 to CO and from CO2 to a methyl group, and then to generate acetyl-CoA. (iii) The 3-hydroxypropionate bicycle is found in some green non-sulphur bacteria of the family Chloroflexaceae. In one complete turn of this bicycle, three molecules of bicarbonate are converted into one molecule of pyruvate. In addition, this bicycle provides the secondary benefit of useful intermediates for biosynthesis: acetyl-CoA, glyoxylate, and succinyl-CoA. (iv) The hydroxypropionate-hydroxybutyrate cycle is found in aerobic Crenarchaeota, Acidianus, Metallosphaera, and Sulfolobales. Some of the intermediates and the carboxylation reactions are the same as in the 3-hydroxypropionate bicycle. One complete turn of this cycle generates two molecules of acetyl-CoA, one of which is reutilized in the the cycle and the other is removed for cell material biosynthesis. (v) The dicarboxylate-hydroxybutyrate cycle was named after its intermediates: succinate (a kind of dicarboxylate) and hydroxybutyrate. This cycle has been found only in Ignicoccus hospitals, a strictly anaerobic hyperthermophilic archaea. Recent genome study suggests that this cycle may exist in Desulfurococcales (to which Ignicoccus belongs) and Thermoproteales (a taxon close to the origin of archaea). The first half of the cycle, from acetyl-CoA to succinate-CoA, corresponds to the reductive citric acid cycle and the latter half of the cycle, from succinate-CoA to two molecules of acetyl-CoA, corresponds to the hydroxypropionate-hydroxybutyrate cycle.

Modules complete in this genome
  3-Hydroxypropionate bi-cycle (M00376)

Related pathways
  Carbon fixation by Calvin cycle
